DNA replication in Seinonella peptonophila

Class: Genetic information processing. Proteins placed by automatic annotation (unreviewed entries).

Member: ribonucleoside-diphosphate reductase (EC 1.17.4.1). Genes: SAMN05444392_101163 (A0A1M4SVI4), SAMN05444392_101162 (A0A1M4SVM9)
  a 2'-deoxyribonucleoside 5'-diphosphate + [thioredoxin]-disulfide + H2O = a ribonucleoside 5'-diphosphate + [thioredoxin]-dithiol [RHEA:23252]
